MapMan bin: Protein biosynthesis > ribosome biogenesis > large ribosomal subunit (LSU) > LSU proteome > component RPL31
Species: Triticum dicoccoides
Database: MapMan bin assignment (PLAZA 5.0)
Identifier: 17.1.2.1.32
Parent bin: Protein biosynthesis > ribosome biogenesis > large ribosomal subunit (LSU) > LSU proteome

Genes assigned to this bin (3):
- TRIDC6BG050410
- LOC119337288 (60S ribosomal protein L31-like)
- LOC119329572 (60S ribosomal protein L31)
